Adenosylcobalamin biosynthesis in Ruegeria halocynthiae

Class: Cofactor biosynthesis. Proteins placed by automatic annotation (unreviewed entries).

Sub-pathway: cob(II)yrinate a,c-diamide from precorrin-2 (aerobic route)
Step 9 of 10: hydrogenobyrinic acid a,c-diamide synthase (glutamine-hydrolyzing) (EC 6.3.5.9). Genes: cobB (SAMN05444358_1011264, A0A1H2UW94)
  hydrogenobyrinate + 2 L-glutamine + 2 ATP + 2 H2O = hydrogenobyrinate a,c-diamide + 2 L-glutamate + 2 ADP + 2 phosphate + 2 H(+) [RHEA:12544]

Sub-pathway: adenosylcobalamin from cob(II)yrinate a,c-diamide
Step 2 of 7: corrinoid adenosyltransferase (EC 2.5.1.17). Genes: SAMN05444358_10443 (A0A1H3A565), SAMN05444358_107191 (A0A1H3CZH9)
  2 cob(II)alamin + reduced [electron-transfer flavoprotein] + 2 ATP = 2 adenosylcob(III)alamin + 2 triphosphate + oxidized [electron-transfer flavoprotein] + 3 H(+) [RHEA:28671]
  2 cob(II)yrinate a,c diamide + reduced [electron-transfer flavoprotein] + 2 ATP = 2 adenosylcob(III)yrinate a,c-diamide + 2 triphosphate + oxidized [electron-transfer flavoprotein] + 3 H(+) [RHEA:11528]
Step 5 of 7: adenosylcobinamide-phosphate guanylyltransferase (EC 2.7.7.62); adenosylcobinamide kinase (EC 2.7.1.156). Genes: SAMN05444358_10382 (A0A1H2Z3N6)
  adenosylcob(III)inamide phosphate + GTP + H(+) = adenosylcob(III)inamide-GDP + diphosphate [RHEA:22712]
  adenosylcob(III)inamide + ATP = adenosylcob(III)inamide phosphate + ADP + H(+) [RHEA:15769]
  adenosylcob(III)inamide + GTP = adenosylcob(III)inamide phosphate + GDP + H(+) [RHEA:15765]
Step 7 of 7: adenosylcobinamide-GDP ribazoletransferase (EC 2.7.8.26). Genes: cobS (SAMN05444358_1011074, A0A1H2UBD7)
  alpha-ribazole 5'-phosphate + adenosylcob(III)inamide-GDP = adenosylcob(III)alamin 5'-phosphate + GMP + H(+) [RHEA:23560]
  alpha-ribazole + adenosylcob(III)inamide-GDP = adenosylcob(III)alamin + GMP + H(+) [RHEA:16049]

Not placed at a step:
Member: threonine-phosphate decarboxylase (EC 4.1.1.81). Genes: SAMN05444358_107134 (A0A1H3CU01)
  O-phospho-L-threonine + H(+) = (R)-1-aminopropan-2-yl phosphate + CO2 [RHEA:11492]
Other members. Genes: cobQ (SAMN05444358_1011242, A0A1H2USY1), SAMN05444358_1011257 (A0A1H2UU60), SAMN05444358_1011259 (A0A1H2UU97), SAMN05444358_1011258 (A0A1H2UUB5), SAMN05444358_1011260 (A0A1H2UUB9), SAMN05444358_1011261 (A0A1H2UUF8), SAMN05444358_1011263 (A0A1H2UUT3), cobD (SAMN05444358_107133, A0A1H3CVL4)
